EMBL GEMs Spiroplasma poulsonii MSRO: Fatty acid synthesis
Organism: Spiroplasma poulsonii MSRO
7 reactions.
The model file names no subsystems; reactions are grouped by the subsystem or pathway that their identifiers have in BiGG, VMH, KEGG or MetaCyc, so a group may be only a fragment of its pathway.

1. Fatty acid biosynthesis (n-C10:0) (C100SN)
   Acetoacetyl-ACP + 11 H+ + 3 Malonyl-[acyl-carrier protein] + 8 Nicotinamide adenine dinucleotide phosphate - reduced -> 3 Acyl carrier protein + 3 CO2 + Decanoyl-ACP (n-C10:0ACP) + 4 H2O + 8 Nicotinamide adenine dinucleotide phosphate  (cytosol)

2. Fatty acid biosynthesis (n-C12:0) (FASC120ACP)
   Decanoyl-ACP (n-C10:0ACP) + 3 H+ + Malonyl-[acyl-carrier protein] + 2 Nicotinamide adenine dinucleotide phosphate - reduced -> Acyl carrier protein + CO2 + Dodecanoyl-ACP (n-C12:0ACP) + H2O + 2 Nicotinamide adenine dinucleotide phosphate  (cytosol)

3. Fatty acid biosynthesis (n-C14:0) (FASC140ACP)
   Dodecanoyl-ACP (n-C12:0ACP) + 3 H+ + Malonyl-[acyl-carrier protein] + 2 Nicotinamide adenine dinucleotide phosphate - reduced -> Acyl carrier protein + CO2 + H2O + Myristoyl-ACP (n-C14:0ACP) + 2 Nicotinamide adenine dinucleotide phosphate  (cytosol)

4. Fatty acid biosynthesis (n-C16:0) (FASC160ACP)
   3 H+ + Malonyl-[acyl-carrier protein] + Myristoyl-ACP (n-C14:0ACP) + 2 Nicotinamide adenine dinucleotide phosphate - reduced -> Acyl carrier protein + CO2 + H2O + 2 Nicotinamide adenine dinucleotide phosphate + Palmitoyl-ACP (n-C16:0ACP)  (cytosol)

5. Fatty acid biosynthesis (n-C18:0) (FASC180ACP)
   3 H+ + Malonyl-[acyl-carrier protein] + 2 Nicotinamide adenine dinucleotide phosphate - reduced + Palmitoyl-ACP (n-C16:0ACP) -> Acyl carrier protein + CO2 + H2O + 2 Nicotinamide adenine dinucleotide phosphate + Octadecanoyl-ACP (n-C18:0ACP)  (cytosol)

6. Fatty acid biosynthesis (n-C18:1) (FASC181ACP)
   2 H+ + Malonyl-[acyl-carrier protein] + Nicotinamide adenine dinucleotide phosphate - reduced + Palmitoyl-ACP (n-C16:0ACP) -> Acyl carrier protein + CO2 + H2O + Nicotinamide adenine dinucleotide phosphate + Cis-octadec-11-enoyl-[acyl-carrier protein] (n-C18:1)  (cytosol)

7. Fatty acid biosynthesis (n-C16:1) (FASC161ACP)
   2 H+ + Malonyl-[acyl-carrier protein] + Myristoyl-ACP (n-C14:0ACP) + Nicotinamide adenine dinucleotide phosphate - reduced -> Acyl carrier protein + CO2 + H2O + Cis-hexadec-9-enoyl-[acyl-carrier protein] (n-C16:1) + Nicotinamide adenine dinucleotide phosphate  (cytosol)